EMBL GEMs Pseudomonas syringae pv syringae B728a: Anaplerotic Reactions
Organism: Pseudomonas syringae pv syringae B728a
6 reactions and 7 genes.
The model file names no subsystems; reactions are grouped by the subsystem or pathway that their identifiers have in BiGG, VMH, KEGG or MetaCyc, so a group may be only a fragment of its pathway.

1. Isocitrate lyase (ICL), EC 4.1.3.1
   Isocitrate -> Glyoxylate + Succinate  (cytosol)
   Genes: YP_236266.1

2. Malate synthase (MALS), EC 2.3.3.9
   Acetyl-CoA + Glyoxylate + H2O -> CoA + H+ + L-Malate  (cytosol)
   Genes: YP_237765.1

3. Malic enzyme (NAD) (ME1), EC 1.1.1.39
   L-Malate + NAD+ -> CO2 + NADH + Pyruvate  (cytosol)
   Genes: YP_233509.1 or YP_234647.2

4. Inorganic diphosphatase (PPA), EC 3.6.1.1
   H2O + Diphosphate -> H+ + 2 Phosphate  (cytosol)
   Genes: YP_233732.1

5. Phosphoenolpyruvate carboxylase (PPC), EC 4.1.1.31
   CO2 + H2O + Phosphoenolpyruvate -> H+ + Oxaloacetate + Phosphate  (cytosol)
   Genes: YP_234407.1

6. Phosphoenolpyruvate carboxykinase (PPCK), EC 4.1.1.49
   ATP + Oxaloacetate -> ADP + CO2 + Phosphoenolpyruvate  (cytosol)
   Genes: YP_233279.1

Genes: YP_236266.1, YP_237765.1, YP_233509.1, YP_234647.2, YP_233732.1, YP_234407.1, YP_233279.1